Organism: Homo sapiens

Predicted complexes listed under this subunit:
1. [this subunit], MIDN [hu.MAP3]
2. [this subunit], NAB1 [hu.MAP3]
3. [this subunit], NAB1, NAB2 [hu.MAP3]
4. [this subunit], NAB1, PRICKLE4 [hu.MAP3]

Subunit: EGR1